Organism: Amycolatopsis endophytica. Proteins placed by automatic annotation (unreviewed entries).

Other members. Genes: pafA (HNR02_005463, A0A853B9T0)

Pathway: protein pupylation (protein modification) in Amycolatopsis endophytica.
